Organism: Aegilops tauschii
Source: MapMan bin assignment (PLAZA 5.0)

Genes assigned to this bin (1):
- AET3Gv20593900

MapMan bin: Amino acid metabolism > degradation > cysteine > sulfur dioxygenase
Identifier: 4.2.6.2
Parent bin: Amino acid metabolism > degradation > cysteine
